Pathway: Protein processing in endoplasmic reticulum - Sinimarinibacterium sp. NLF-5-8
KEGG pathway sini04141
Organism: Sinimarinibacterium sp. NLF-5-8 (Prokaryotes > Bacteria > other Gammaproteobacteria > Sinimarinibacterium)
Derived from the reference map by orthology, which does not show that the pathway is active here.
Class: Genetic Information Processing > Folding, sorting and degradation

The endoplasmic reticulum (ER) is a subcellular organelle where proteins are folded with the help of lumenal chaperones. Newly synthesized peptides enter the ER via the sec61 pore and are glycosylated. Correctly folded proteins are packaged into transport vesicles that shuttle them to the Golgi complex. Misfolded proteins are retained within the ER lumen in complex with molecular chaperones. Proteins that are terminally misfolded bind to BiP and are directed toward degradation through the proteasome in a process called ER-associated degradation (ERAD). Accumulation of misfolded proteins in the ER causes ER stress and activates a signaling pathway called the unfolded protein response (UPR). In certain severe situations, however, the protective mechanisms activated by the UPR are not sufficient to restore normal ER function and cells die by apoptosis.

## Genes
* htpG (GT972_13435): molecular chaperone HtpG [K04079]
* GT972_14215: Hsp20/alpha crystallin family protein [K13993]
